MapMan bin: Cellular respiration > oxidative phosphorylation > NADH dehydrogenase complex > module N (electron input)
Species: Malus domestica
Database: MapMan bin assignment (PLAZA 5.0)
Identifier: 2.4.1.1
Parent bin: Cellular respiration > oxidative phosphorylation > NADH dehydrogenase complex
Child terms with annotated genes: Cellular respiration > oxidative phosphorylation > NADH dehydrogenase complex > module N (electron input) > component NQO1 (2); Cellular respiration > oxidative phosphorylation > NADH dehydrogenase complex > module N (electron input) > component NQO2 (2); Cellular respiration > oxidative phosphorylation > NADH dehydrogenase complex > module N (electron input) > component NQO3 (2)

Cellular respiration > oxidative phosphorylation > NADH dehydrogenase complex > module N (electron input) > component NQO1 (2):
MD16G1115300, MD13G1115400

Cellular respiration > oxidative phosphorylation > NADH dehydrogenase complex > module N (electron input) > component NQO2 (2):
- MD17G1216000
- MD17G1215900

Cellular respiration > oxidative phosphorylation > NADH dehydrogenase complex > module N (electron input) > component NQO3 (2):
- MD09G1268900
- MD17G1267300
